A6K1A5
Organism: Rattus norvegicus (translated from human by orthology)
Evidence: text mining, prediction, high-throughput screens or automatic expansion of pathway diagrams; not curated as such by hand
Identifier: A6K1A5

Text-mined or predicted regulation:
1. Transcription factors without a cited paper, each regulates transcription of A6K1A5: A0A8I5ZMQ8, Egr1 [PAZAR, DoRothEA confidence D]